# Ara operon Inactivation (Positive regulation of araBAD) (SMP0664924, PW110132)

Organism: Escherichia coli
Category: Metabolite Pathway / Signaling

## Description
The L-arabinose operon, also called the ara or araBAD operon, is an operon required for the breakdown of the five-carbon sugar, L-arabinose, in Escherichia coli. The L-arabinose operon contains three structural genes: araB, araA, araD (collectively known as araBAD), which encode for three metabolic enzymes that are required for the metabolism of L-arabinose. AraB (ribulokinase), AraA (an isomerase), AraD (an epimerase) produced by these genes catalyse conversion of L-arabinose to an intermediate of the pentose phosphate pathway, D-xylulose-5-phosphate. The structural genes of the L-arabinose operon are transcribed from a common promoter into a single transcript, a mRNA. The expression of the L-arabinose operon is controlled as a single unit by the product of regulatory gene araC and the catabolite activator protein (CAP)-cAMP complex. The regulator protein AraC is sensitive to the level of arabinose and plays a dual role as both an activator in the presence of arabinose and a repressor in the absence of arabinose to regulate the expression of araBAD. AraC protein not only controls the expression of araBAD but also auto-regulates its own expression at high AraC levels.

## Reactions among these elements
1. L-Arabinose <=> L-Ribulose; catalyst: L-arabinose isomerase (araA)
2. L-Ribulose + Adenosine triphosphate =>  L-ribulose 5-phosphate + Adenosine diphosphate + Hydrogen Ion; catalyst: L-ribulokinase (araB)
3.  L-ribulose 5-phosphate => Xylulose 5-phosphate; catalyst: L-ribulose 5-phosphate 4-epimerase (ulaF)

## Proteins
Ribulokinase (araB, P08204); L-arabinose isomerase (araA, P08202); L-ribulose-5-phosphate 4-epimerase ulaF (ulaF, P39306); RpoA

## Genes in the diagram
rpoA, rpoZ, rpoC, rpoB, araC, crp

## Compounds and other labels in the diagram
Adenosine diphosphate; Adenosine triphosphate; Arabinose; araO1; araO2; Hydrogen Ion; L-Arabinose; L-arabinose isomerase; L-Ribulose;  L-ribulose 5-phosphate; Phosphate; Promoter araBAD; Promoter araC; Xylulose 5-phosphate

## References
PMID 20491933, PMID 3549454, PMID 189315, PMID 328165, PMID 16756997, PMID 1630901, PMID 7610040, PMID 9278503, PMID 16738553, PMID 6379605, PMID 2235479, PMID 323055, PMID 3549461, PMID 2549050, PMID 7686882, PMID 6287430, PMID 6278450, PMID 8265357, PMID 6266829, PMID 7019009, PMID 7008027